MapMan bin: Cell wall organisation > pectin > rhamnogalacturonan I > modification and degradation > beta-galactosidase (BGAL)
Species: Cucumis sativus
Database: MapMan bin assignment (MapMan store resource 536)
Identifier: 21.3.2.2.3
Parent bin: Cell wall organisation > pectin > rhamnogalacturonan I > modification and degradation

Genes assigned to this bin (16):
csav3_1g012900 csav3_1g040400 csav3_1g040410 csav3_1g040440 csav3_1g040760 csav3_1g041290 csav3_1g044040 csav3_2g015110 csav3_3g010830 csav3_3g022060 csav3_3g043840 csav3_3g043890 csav3_3g045500 csav3_6g034210 csav3_6g046760 csav3_7g000950
